Vesicle trafficking > multi-pathway trafficking regulation > clathrin coated vesicle (CCV) machinery > AP-3 cargo adaptor complex > small subunit sigma (AP3S)
Glycine max, MapMan bin assignment (MapMan store resource 533)

Identifier: 22.5.1.4.4
Parent bin: Vesicle trafficking > multi-pathway trafficking regulation > clathrin coated vesicle (CCV) machinery > AP-3 cargo adaptor complex

Genes assigned to this bin (2):
- LOC100306517 (uncharacterized LOC100306517)
- LOC100781795 (clathrin adaptor complex small subunit superfamily protein)
